TSFM: predicted functional interactions
Reactome functional interaction network. Organism: Homo sapiens.

TSFM has a predicted functional interaction (classifier score) with EARS2 (0.93), GFM1 (0.94), MRPL1 (0.92), MRPL12 (0.90), MRPL15 (0.90), MRPL16 (0.89), MRPL19 (0.97), MRPL20 (0.88), MRPL22 (0.88), MRPL27 (0.89), MRPL51 (0.89), MRPL58 (0.92), MRPS16 (0.92), MRPS17 (0.88), MRPS2 (0.92), MRPS23 (0.91), MRPS30 (0.91), MRPS9 (0.93), MTIF2 (0.96), MTRF1L (0.90), NARS2 (0.91), TACO1 (0.92), YARS2 (0.89).